Oxidative phosphorylation in Sparus aurata

Class: Energy metabolism. Proteins placed by automatic annotation (unreviewed entries).

Member: cytochrome-c oxidase (EC 7.1.1.9). Genes: Q304X7, COXI (A0A060VD49), CO1 (A0A2D1CGF5), COI (A0A6B9Y1M8)
  4 Fe(II)-[cytochrome c] + O2 + 8 H(+)(in) = 4 Fe(III)-[cytochrome c] + 2 H2O + 4 H(+)(out) [RHEA:11436]
Other members. Genes: Cox4a (M9NZ80), COX5a2 (A0A0F6MX26), Cox7b (A0A0F6MX33), Cox4b (A0A0F6MX34), COX6a1 (A0A0F6MX38), COX7c (A0A0F6MX40), COX8b (A0A0F6MX44), COX5a1 (A0A0F6MX57), COX6a2 (A0A0F6MX59), COX8a (A0A0F6MX82), COX6A1 (A0A2D1CHB8), COX8A (A0A2D1CMB0), ENSSAUG00010000386.1 (A0A671TET4), LOC115593505 (A0A671UIJ2), cox4i1 (A0A671UYJ8), COX5A (A0A671WGU6), LOC115584519 (A0A671WXV5), ENSSAUG00010019668.1 (A0A671X853), LOC115581784 (A0A671X8R1), ENSSAUG00010021868.1 (A0A671XNX0), LOC115579772 (A0A671XY11), LOC115581096 (A0A671YB20), LOC115575113 (A0A671YCN3)
